Path2Models BMID000000141254: Cysteine and methionine metabolism
Organism: Gallus gallus
28 reactions and 30 genes.
The model assigns no subsystems; reactions are grouped by the KEGG pathway of their KEGG reaction, so a group may be only a fragment of its pathway. Arrows are two-way because the pipeline did not curate directions.

- H2O + L-cystathionine dizwitterion ⇌ homocysteine zwitterion + L-serine in the intracellular. L-serine hydro-lyase (adding homocysteine; L-cystathionine-forming) (EC 4.2.1.22), encoded by CYLY or CBS.
- homocysteine zwitterion + betaine ⇌ N,N-dimethylglycine zwitterion + L-methionine zwitterion in the intracellular. Trimethylaminoacetate:L-homosysteine S-methyltransferase (EC 2.1.1.5), encoded by BHMT2 or MTR.
- 4-methylthio-2-oxobutanoate + L-glutamate ⇌ 2-oxoglutarate + L-methionine zwitterion in the intracellular. R07396 (EC 2.6.1.2, 2.6.1.42, 2.6.1.5, 2.6.1.57, 2.6.1.6, 2.6.1.73), encoded by TAT or IL4I1.
- 2-oxoglutarate + L-cysteate(1-) ⇌ 3-sulfonatopyruvate(2-) + L-glutamate in the intracellular. L-cysteate:2-oxoglutarate aminotransferase (EC 2.6.1.1), encoded by GOT1 or GOT2.
- 2-oxoglutarate + 3-sulfino-L-alanine ⇌ 3-sulfinyl-pyruvate + L-glutamate in the intracellular. 3-sulfino-L-alanine:2-oxoglutarate aminotransferase (EC 2.6.1.-, 2.6.1.1), encoded by GOT1 or GOT2.
- 2-oxoglutarate + L-cysteine zwitterion ⇌ 3-mercaptopyruvate + L-glutamate in the intracellular. L-Cysteine:2-oxoglutarate aminotransferase (EC 2.6.1.1, 2.6.1.3), encoded by GOT1 or GOT2.
- pyruvate + trioxidosulfanidosulfate(1-) ⇌ 3-mercaptopyruvate + HSO(3)(-) in the intracellular. 3-Mercaptopyruvate:cyanide sulfurtransferase (EC 2.8.1.2), encoded by MPST or TST.
- 2-oxoglutarate + L-cysteine zwitterion ⇌ 3-mercaptopyruvate + glutamate(1-) in the intracellular. L-cysteine:2-oxoglutarate aminotransferase (EC 2.6.1.1), encoded by GOT1 or GOT2.
- H(+) + NADH(2-) + 3-mercaptopyruvate ⇌ NAD(+) + 3-Mercaptolactate in the intracellular. 3-Mercaptolactate:NAD+ oxidoreductase (EC 1.1.1.27), encoded by LDHB or LDHA.
- L-methionine zwitterion + (6S)-5,6,7,8-tetrahydrofolate ⇌ homocysteine zwitterion + 5-methyltetrahydrofolate(2-) in the intracellular. 5-Methyltetrahydrofolate:L-homocysteine S-methyltransferase (EC 2.1.1.13, 2.1.1.14), encoded by MTR or BHMT2.
- S-adenosyl-L-homocysteine + H2O ⇌ homocysteine zwitterion + adenosine in the intracellular. S-Adenosyl-L-homocysteine hydrolase (EC 3.3.1.1), encoded by AHCYL2 or AHCY or AHCYL1.
- H(+) + S-adenosyl-L-homocysteine + L-methionine zwitterion ⇌ homocysteine zwitterion + S-adenosyl-L-methionine in the intracellular. S-Adenosyl-L-methionine:L-homocysteine S-methyltransferase (EC 2.1.1.-, 2.1.1.10), encoded by BHMT2 or MTR.
- H(+) + S-adenosyl-L-methionine ⇌ CO(2) + S-adenosylmethioninaminium in the intracellular. S-adenosyl-L-methionine carboxy-lyase [(5-deoxy-5-adenosyl)(3-aminopropyl)methylsulfonium-forming] (EC 4.1.1.50), encoded by AMD1.
- H(+) + spermidine(3+) + 5'-S-methyl-5'-thioadenosine ⇌ putrescine + S-adenosylmethioninaminium in the intracellular. S-adenosylmethioninamine:putrescine 3-aminopropyltransferase (EC 2.5.1.16), encoded by SRM.
- H(+) + 5'-S-methyl-5'-thioadenosine + spermine(4+) ⇌ spermidine(3+) + S-adenosylmethioninaminium in the intracellular. S-adenosylmethioninamine:spermidine 3-aminopropyltransferase (EC 2.5.1.16, 2.5.1.22), encoded by SMS or SRM.
- H2O + ATP + L-methionine zwitterion ⇌ diphosphate(3-) + S-adenosyl-L-methionine + phosphate in the intracellular. ATP:L-methionine S-adenosyltransferase (EC 2.5.1.6), encoded by MAT2B or MAT1A or MAT2L.
- H(+) + a DNA 5-methylcytosine + S-adenosyl-L-homocysteine ⇌ DNA-Cytosines + S-adenosyl-L-methionine in the intracellular. S-Adenosyl-L-methionine:DNA (cytosine-5-)-methyltransferase (EC 2.1.1.37), encoded by DNMT1 or DNMT3B or DNMT3A.
- homocysteine zwitterion + 5-methyltetrahydropteroyltri-L-glutamate(4-) ⇌ tetrahydropteroyltri-L-glutamate(4-) + L-methionine zwitterion in the intracellular. 5-Methyltetrahydropteroyltri-L-glutamate:L-homocysteine S-methyltransferase (EC 2.1.1.14), encoded by BHMT2 or MTR.
- H2O + dioxygen + L-methionine zwitterion ⇌ NH4(+) + hydrogen peroxide + 4-methylthio-2-oxobutanoate in the intracellular. L-Methionine:oxygen oxidoreductase (deaminating) (EC 1.4.3.2), encoded by IL4I1 or TAT.
- H(+) + 4-methylthio-2-oxobutanoate + formate ⇌ dioxygen + 1,2-dihydroxy-3-keto-5-methylthiopentene in the intracellular. 1,2-dihydroxy-5-(methylthio)pent-1-en-3-one:oxygen oxidoreductase (formate-forming) (EC 1.13.11.54), encoded by ADI1.
- H(+) + dioxygen + 1,2-dihydroxy-3-keto-5-methylthiopentene ⇌ H(+) + 3-(methylthio)propionate + carbon monoxide(1+) + formate in the intracellular. 1,2-dihydroxy-5-(methylthio)pent-1-en-3-one:oxygen oxidoreductase (formate- and CO-forming) (EC 1.13.11.53), encoded by ADI1.
- H2O + 5-(methylsulfanyl)-2,3-dioxopentyl phosphate(2-) ⇌ H(+) + 1,2-dihydroxy-3-keto-5-methylthiopentene + phosphate in the intracellular. 2-hydroxy-5-(methylthio)-3-oxopent-1-enyl phosphate phosphohydrolase (EC 3.1.3.77, 3.1.3.87), encoded by ENOPH1.
- H(+) + 3-sulfino-L-alanine ⇌ dioxygen + L-cysteine zwitterion in the intracellular. L-Cysteine:oxygen oxidoreductase (EC 1.13.11.20), encoded by CDO1.
- H2O + L-cystathionine dizwitterion ⇌ NH4(+) + 2-oxobutanoate + L-cysteine zwitterion in the intracellular. L-cystathionine cysteine-lyase (deaminating; 2-oxobutanoate-forming) (EC 4.4.1.1), encoded by CTH.
- H2O + L-cysteine zwitterion ⇌ H(+) + NH4(+) + pyruvate + hydrogen sulfide in the intracellular. L-Cysteine hydrogen-sulfide-lyase (deaminating; pyruvate-forming) (EC 4.1.99.1, 4.4.1.1, 4.4.1.8), encoded by CTH.
- H2O + L-cystine zwitterion ⇌ NH4(+) + pyruvate + 3-disulfanyl-L-alanine zwitterion in the intracellular. L-Cystine L-Cysteine-lyase (deaminating) (EC 4.4.1.1, 4.4.1.8), encoded by CTH.
- H2O + 5-(methylsulfanyl)-2,3-dioxopentyl phosphate(2-) ⇌ S-methyl-5-thio-D-ribulose 1-phosphate(2-) in the intracellular. S-methyl-5-thio-D-ribulose-1-phosphate hydro-lyase (EC 4.2.1.109), encoded by APIP.
- adenine + S-methyl-5-thio-alpha-D-ribose 1-phosphate(2-) ⇌ 5'-S-methyl-5'-thioadenosine + phosphate in the intracellular. S-methyl-5'-thioadenosine:phosphate S-methyl-5-thio-alpha-D-ribosyl-transferase (EC 2.4.2.28), encoded by MTAP.

Genes: BHMT2, MTR, CYLY, CBS, CTH, TAT, IL4I1, ADI1, APIP, MTAP, SRM, AMD1, MAT2B, MAT1A, MAT2L, AHCYL2, AHCY, AHCYL1, DNMT1, DNMT3B, DNMT3A, ENOPH1, GOT1, GOT2, CDO1, MPST, TST, LDHB, LDHA, SMS